Organism: Altererythrobacter epoxidivorans. Proteins placed by automatic annotation (unreviewed entries).

Sub-pathway: succinyl-CoA from propanoyl-CoA
Step 1 of 3: propionyl-CoA carboxylase (EC 6.4.1.3). Genes: AMC99_00926 (A0A0M4LTS8)
  propanoyl-CoA + hydrogencarbonate + ATP = (S)-methylmalonyl-CoA + ADP + phosphate + H(+) [RHEA:23720]

Pathway: propanoyl-CoA degradation (metabolic intermediate metabolism) in Altererythrobacter epoxidivorans.
